Organism: Mus musculus
EC: 2.7.1.15

Function:
Catalyzes the phosphorylation of ribose at O-5 in a reaction requiring ATP and magnesium. The resulting D-ribose-5-phosphate can then be used either for sythesis of nucleotides, histidine, and tryptophan, or as a component of the pentose phosphate pathway.

Reactions catalysed:
D-Ribose + Adenosine triphosphate => D-Ribose 5-phosphate + Adenosine diphosphate
Deoxyribose 1-phosphate + Adenosine triphosphate <=> Deoxyribose 5-phosphate + Adenosine diphosphate

Enzyme or complex: Ribokinase (Rbks, UniProt Q8R1Q9)